One subsystem of EMBL GEMs Oscillatoria acuminata PCC 6304, a genome-scale metabolic model of Oscillatoria acuminata PCC 6304: 4 reactions and 2 genes.
The model file names no subsystems; reactions are grouped by the subsystem or pathway that their identifiers have in BiGG, VMH, KEGG or MetaCyc, so a group may be only a fragment of its pathway.

- H2O + NAD+ + 2-Hydroxy-5-carboxymethylmuconate-Semialdehyde -> 2 H+ + NADH + 5-Carboxymethyl-2-hydroxymuconate in the cytosol. 4 carboxy 2 hydroxymuconate 6 semialdehyde dehydrogenase (EC 1.2.1.60), no gene assigned.
- 5-Carboxymethyl-2-hydroxymuconate -> 5-Carboxy-2-oxohept-3-enedioate in the cytosol. 5 carboxymethyl 2 hydroxymuconate delta isomerase (EC 5.3.3.10), no gene assigned.
- 2-Hydroxyhepta-2-4-dienedioate <-> 2-Oxohept-3-ene-1,7-dioate in the cytosol. 2-hydroxyhepta-2,4-diene-1,7-dioate isomerase, encoded by WP_015146651.1.
- H2O + 2-Oxohept-3-ene-1,7-dioate -> 2,4-Dihydroxyhept-2-enedioate in the cytosol. 2-oxo-hept-3-ene-1,7-dioate hydratase (EC 4.2.1.-), encoded by WP_015150146.1.

Genes: WP_015146651.1, WP_015150146.1

Subsystem: Tyrosine metabolism